One subsystem of Path2Models BMID000000140267, a genome-scale metabolic model of Korarchaeum cryptofilum (strain OPF8): 12 reactions and 9 genes.
The model assigns no subsystems; reactions are grouped by the KEGG pathway of their KEGG reaction, so a group may be only a fragment of its pathway. Arrows are two-way because the pipeline did not curate directions.

reaction | equation | compartment | EC | gene rule | PMID
(1R,6R)-6-hydroxy-2-succinylcyclohexa-2,4-diene-1-carboxylate hydrolyase (2-succinylbenzoate-forming) | 2-succinatobenzoate + H2O <=> (1R,6R)-2-(3-carboxylatopropanoyl)-6-hydroxycyclohexa-2,4-diene-1-carboxylate | intracellular | 4.2.1.113 | menC | -
4-hydroxy-3-polyprenylbenzoate carboxy-lyase | H(+) + 4-Hydroxy-3-polyprenylbenzoate <=> CO(2) + 2-Polyprenylphenol | intracellular | 4.1.1.- | KCR_RS02495 | -
3-octaprenyl-4-hydroxybenzoate carboxy-lyase | H(+) + 4-hydroxy-3-octaprenylbenzoate <=> CO(2) + 2-octaprenylphenol | intracellular | 4.1.1.- | KCR_RS02495 or MetaCyc_GH12_485_MONOMER | -
R06859 | H(+) + Phylloquinone + S-adenosyl-L-homocysteine <=> S-adenosyl-L-methionine + demethylphylloquinone | intracellular | 2.1.1.163 | KCR_RS04110 | -
S-adenosyl-L-methione:demethylmenaquinone methyltransferase | H(+) + S-adenosyl-L-homocysteine + Menaquinone <=> S-adenosyl-L-methionine + 2-Demethylmenaquinone | intracellular | 2.1.1.163 | KCR_RS04110 | -
R08774 | S-adenosyl-L-homocysteine + 2-Polyprenyl-3-methyl-6-methoxy-1,4-benzoquinone <=> S-adenosyl-L-methionine + 2-Polyprenyl-6-methoxy-1,4-benzoquinone | intracellular | 2.1.1.201 | KCR_RS04110 | -
methyltransferase | H(+) + S-adenosyl-L-homocysteine + 2-Octaprenyl-3-methyl-6-methoxy-1,4-benzoquinone <=> S-adenosyl-L-methionine + 6-methoxy-2-octaprenyl-1,4-benzoquinone | intracellular | 2.1.1.163, 2.1.1.201 | KCR_RS04110 | -
L-tyrosine:2-oxoglutarate aminotransferase | 2-oxoglutarate + L-tyrosine zwitterion <=> 3-(4-hydroxyphenyl)pyruvate + L-glutamate | intracellular | 2.6.1.1, 2.6.1.5, 2.6.1.57, 2.6.1.9 | KCR_RS04925 or KCR_RS06230 | -
Polyisopentenylpyrolinate:4-hydroxybenzoate nonaprenyltransferase | H(+) + diphosphate(3-) + 4-Hydroxy-3-polyprenylbenzoate <=> 4-hydroxybenzoate + all-trans-Polyprenyl diphosphate | intracellular | 2.5.1.-, 2.5.1.39 | KCR_RS02500 or KCR_RS07755 | -
all-trans-octaprenyl-diphosphate:4-hydroxybenzoate 3-octaprenyltransferase | 4-hydroxybenzoate + all-trans-Octaprenyl diphosphate <=> diphosphate(3-) + 4-hydroxy-3-octaprenylbenzoate | intracellular | 2.5.1.-, 2.5.1.39 | KCR_RS02500 or KCR_RS07755 or MetaCyc_GH12_1517_MONOMER | -
R05616 | all-trans-Hexaprenyl diphosphate + 4-hydroxybenzoate <=> diphosphate(3-) + 3-hexaprenyl-4-hydroxybenzoate | intracellular | 2.5.1.-, 2.5.1.39 | - | -
solanesyl-diphosphate:4-hydroxybenzoate nonaprenyltransferase | H(+) + diphosphate(3-) + nonaprenyl-4-hydroxybenzoate <=> 4-hydroxybenzoate + Solanesyl diphosphate | intracellular | 2.5.1.39 | - | -

Genes: menC, KCR_RS02495, MetaCyc_GH12_485_MONOMER, KCR_RS02500, KCR_RS07755, MetaCyc_GH12_1517_MONOMER, KCR_RS04110, KCR_RS04925, KCR_RS06230

Subsystem: Ubiquinone and other terpenoid-quinone biosynthesis